Peroxisomal fatty acid beta-oxidation in Penicillium rubens Wisconsin 54-1255

Class: Lipid metabolism. Proteins placed by automatic annotation (unreviewed entries).

Member: acyl-CoA oxidase (EC 1.3.3.6). Genes: Pc20g01800 (B6HE13)
  a 2,3-saturated acyl-CoA + O2 = a (2E)-enoyl-CoA + H2O2 [RHEA:38959]
